One subsystem of Path2Models BMID000000141114, a genome-scale metabolic model of Cyanothece sp. (strain PCC 7424): 16 reactions and 14 genes.
The model assigns no subsystems; reactions are grouped by the KEGG pathway of their KEGG reaction, so a group may be only a fragment of its pathway. Arrows are two-way because the pipeline did not curate directions.

1. Biotinyl-5'-AMP:apo-[carboxylase] ligase (AMP-forming), EC 6.3.4.10, 6.3.4.11, 6.3.4.15, 6.3.4.9
   H(+) + AMP + Holo-[carboxylase] <=> biotinyl-5'-AMP + Apo-[carboxylase]  (intracellular)
   Genes: PCC7424_0566
   KEGG R05145

2. biotin:CoA ligase (AMP-forming), EC 6.2.1.11, 6.3.4.10, 6.3.4.11, 6.3.4.15, 6.3.4.9
   H(+) + ATP + biotin <=> diphosphate(3-) + biotinyl-5'-AMP  (intracellular)
   Genes: PCC7424_0566
   KEGG R01074

3. 6-Carboxyhyxanoate:CoA ligase (AMP-forming), EC 6.2.1.14
   diphosphate(3-) + AMP + pimeloyl-CoA(5-) <=> CoA + pimelate(2-) + ATP  (intracellular)
   Genes: MetaCyc_GJP7_4887_MONOMER
   KEGG R03209

4. dethiobiotin:sulfur sulfurtransferase, EC 2.8.1.6
   2 H(+) + dethiobiotin(1-) + 2 S-adenosyl-L-methionine + 2 e(-) + a sulfur acceptor <=> biotin + 2 5'-deoxyadenosine + 2 L-methionine zwitterion  (intracellular)
   Genes: PCC7424_4971
   KEGG R01078

5. 7,8-Diaminononanoate:carbon-dioxide cyclo-ligase, EC 6.3.3.3
   3 H(+) + dethiobiotin(1-) + ADP + phosphate <=> 7,8-diaminononanoate cation + CO(2) + ATP  (intracellular)
   Genes: PCC7424_4689 or MetaCyc_GJP7_4741_MONOMER
   KEGG R03182

6. 6-Carboxyhexanoyl-CoA:L-alanine C-carboxyhexanoyltransferase (decarboxylating), EC 2.3.1.47
   H(+) + L-alanine zwitterion + pimeloyl-CoA(5-) <=> 8-amino-7-oxononanoic acid zwitterion + CoA + CO(2)  (intracellular)
   Genes: PCC7424_4834 or MetaCyc_GJP7_4887_MONOMER
   KEGG R03210

7. RXN-11484.c, EC 2.3.1.47
   8-amino-7-oxononanoic acid zwitterion + CO(2) + holo-[acyl-carrier protein] <=> Pimelyl-[acyl-carrier protein] + L-alanine zwitterion  (intracellular)
   Genes: PCC7424_4834
   KEGG R10124

8. S-Adenosyl-L-methionine:8-amino-7-oxononanoate aminotransferase, EC 2.6.1.62
   8-amino-7-oxononanoic acid zwitterion + S-adenosyl-L-methionine <=> 7,8-diaminononanoate cation + S-adenosyl-4-methylthio-2-oxobutanoate  (intracellular)
   Genes: MetaCyc_GJP7_5026_MONOMER
   KEGG R03231

9. glutaryl-[acp]-methyl-ester:malonyl-[acyl-carrier protein] C-acyltransferase (decarboxylating), EC 2.3.1.179, 2.3.1.41
   CO(2) + holo-[acyl-carrier protein] + 3-Ketopimeloyl-[acp] methyl ester <=> carboxyacetyl-[acyl-carrier protein] + Glutaryl-[acp] methyl ester  (intracellular)
   Genes: PCC7424_0582 or PCC7424_4066
   KEGG R10119

10. glutaryl-[acp]-methyl-ester:NADP+ oxidoreductase, EC 1.3.1.10
   H(+) + NADPH + Enoylglutaryl-[acp] methyl ester <=> NADP(+) + Glutaryl-[acp] methyl ester  (intracellular)
   Genes: PCC7424_0373
   KEGG R10118

11. 3-hydroxyglutaryl-[acp]-methyl-ester:NADP+ oxidoreductase, EC 1.1.1.100
   H(+) + NADPH + 3-Ketoglutaryl-[acp] methyl ester <=> NADP(+) + 3-Hydroxyglutaryl-[acp] methyl ester  (intracellular)
   Genes: PCC7424_0495 or PCC7424_2848 or PCC7424_3439
   KEGG R10116

12. 3-hydroxyglutaryl-[acp]-methyl-ester hydro-lyase, EC 4.2.1.59
   H2O + Enoylglutaryl-[acp] methyl ester <=> 3-Hydroxyglutaryl-[acp] methyl ester  (intracellular)
   Genes: PCC7424_2606
   KEGG R10117

13. 3-hydroxypimeloyl-[acp]-methyl-ester:NADP+ oxidoreductase, EC 1.1.1.100
   H(+) + NADPH + 3-Ketopimeloyl-[acp] methyl ester <=> NADP(+) + 3-Hydroxypimeloyl-[acp] methyl ester  (intracellular)
   Genes: PCC7424_0495 or PCC7424_2848 or PCC7424_3439
   KEGG R10120

14. 3-hydroxypimeloyl-[acp]-methyl-ester hydro-lyase, EC 4.2.1.59
   H2O + Enoylpimeloyl-[acp] methyl ester <=> 3-Hydroxypimeloyl-[acp] methyl ester  (intracellular)
   Genes: PCC7424_2606
   KEGG R10121

15. pimelyl-[acyl-carrier protein]-methyl-ester:NADP+ oxidoreductase, EC 1.3.1.10
   H(+) + NADPH + Enoylpimeloyl-[acp] methyl ester <=> Pimelyl-[acyl-carrier protein] methyl ester + NADP(+)  (intracellular)
   Genes: PCC7424_0373
   KEGG R10122

16. malonyl-[acyl-carrier protein]-methyl-ester:malonyl-[acyl-carrier protein] C-acyltransferase, EC 2.3.1.179, 2.3.1.41
   CO(2) + holo-[acyl-carrier protein] + 3-Ketoglutaryl-[acp] methyl ester <=> carboxyacetyl-[acyl-carrier protein] + Malonyl-[acp] methyl ester  (intracellular)
   Genes: PCC7424_0582 or PCC7424_4066
   KEGG R10115

Subsystem: Biotin metabolism